Organism: Aspergillus violaceofuscus CBS 115571. Proteins placed by automatic annotation (unreviewed entries).

Member: acyl-CoA oxidase (EC 1.3.3.6). Genes: BO99DRAFT_46236 (A0A2V5GWZ9)
  a 2,3-saturated acyl-CoA + O2 = a (2E)-enoyl-CoA + H2O2 [RHEA:38959]
Other members. Genes: BO99DRAFT_400488 (A0A2V5HDP3)

Pathway: peroxisomal fatty acid beta-oxidation (lipid metabolism) in Aspergillus violaceofuscus CBS 115571.
